Riboflavin metabolism - Aquibium oceanicum
KEGG pathway meso00740
Organism: Aquibium oceanicum (Prokaryotes > Bacteria > Alphaproteobacteria > Aquibium)
Derived from the reference map by orthology, which does not show that the pathway is active here.
Only part of this genome's gene assignments is listed here.
Class: Metabolism > Metabolism of cofactors and vitamins

Reactions:
- GTP => 2,5-Diamino-6-(5-phospho-D-ribosylamino)pyrimidin-4(3H)-one. GTP + 4 H2O <=> Formate + 2,5-Diamino-6-(5-phospho-D-ribosylamino)pyrimidin-4(3H)-one + 2 Orthophosphate (R00425, EC 3.5.4.25). Catalysed by 3,4-dihydroxy 2-butanone 4-phosphate synthase / GTP cyclohydrolase II: BSQ44_07265.
- D-Ribulose 5-phosphate => L-3,4-Dihydroxybutan-2-one 4-phosphate. D-Ribulose 5-phosphate <=> L-3,4-Dihydroxybutan-2-one 4-phosphate + Formate (R07281, EC 4.1.99.12). Catalysed by 3,4-dihydroxy 2-butanone 4-phosphate synthase / GTP cyclohydrolase II: BSQ44_07265.
- Riboflavin => FMN. ATP + Riboflavin <=> ADP + FMN (R00549, EC 2.7.1.26). Catalysed by riboflavin kinase / FMN adenylyltransferase: BSQ44_19055.
- FMN => FAD. ATP + FMN <=> Diphosphate + FAD (R00161, EC 2.7.7.2). Catalysed by riboflavin kinase / FMN adenylyltransferase: BSQ44_19055.
